Pathway: Riboflavin metabolism - Paracrocinitomix mangrovi
KEGG pathway crm00740
Organism: Paracrocinitomix mangrovi (Prokaryotes > Bacteria > Bacteroidota > Paracrocinitomix)
Genes are placed on KEGG's reference pathway by orthology. The organism may not use every step.
Class: Metabolism > Metabolism of cofactors and vitamins

## Riboflavin biosynthesis, plants and bacteria, GTP => riboflavin/FMN/FAD (module M00125, partly present)
1) GTP => 2,5-Diamino-6-(5-phospho-D-ribosylamino)pyrimidin-4(3H)-one. GTP + 4 H2O <=> Formate + 2,5-Diamino-6-(5-phospho-D-ribosylamino)pyrimidin-4(3H)-one + 2 Orthophosphate (R00425, EC 3.5.4.25). Catalysed by 3,4-dihydroxy 2-butanone 4-phosphate synthase / GTP cyclohydrolase II: ribB (K6119_18140).
2) 2,5-Diamino-6-(5-phospho-D-ribosylamino)pyrimidin-4(3H)-one => 5-Amino-6-(5'-phosphoribosylamino)uracil. 2,5-Diamino-6-(5-phospho-D-ribosylamino)pyrimidin-4(3H)-one + H2O <=> 5-Amino-6-(5'-phosphoribosylamino)uracil + Ammonia (R03459, EC 3.5.4.26). Catalysed by diaminohydroxyphosphoribosylaminopyrimidine deaminase / 5-amino-6-(5-phosphoribosylamino)uracil reductase: ribD (K6119_18640).
3) 5-Amino-6-(5'-phosphoribosylamino)uracil => 5-Amino-6-(5'-phospho-D-ribitylamino)uracil. 5-Amino-6-(5'-phospho-D-ribitylamino)uracil + NADP+ <=> 5-Amino-6-(5'-phosphoribosylamino)uracil + NADPH + H+ (R03458, EC 1.1.1.193). Catalysed by diaminohydroxyphosphoribosylaminopyrimidine deaminase / 5-amino-6-(5-phosphoribosylamino)uracil reductase: ribD.
4) 5-Amino-6-(5'-phospho-D-ribitylamino)uracil => 5-Amino-6-(1-D-ribitylamino)uracil. Reaction R07280. No gene is listed for this step.
5) New starting compound: D-Ribulose 5-phosphate => L-3,4-Dihydroxybutan-2-one 4-phosphate. D-Ribulose 5-phosphate <=> L-3,4-Dihydroxybutan-2-one 4-phosphate + Formate (R07281, EC 4.1.99.12). Catalysed by 3,4-dihydroxy 2-butanone 4-phosphate synthase / GTP cyclohydrolase II: ribB.
6) 5-Amino-6-(1-D-ribitylamino)uracil + L-3,4-Dihydroxybutan-2-one 4-phosphate => 6,7-Dimethyl-8-(D-ribityl)lumazine. 5-Amino-6-(1-D-ribitylamino)uracil + L-3,4-Dihydroxybutan-2-one 4-phosphate <=> 6,7-Dimethyl-8-(D-ribityl)lumazine + 2 H2O + Orthophosphate (R04457, EC 2.5.1.78). Catalysed by 6,7-dimethyl-8-ribityllumazine synthase: ribH (K6119_18205).
7) 6,7-Dimethyl-8-(D-ribityl)lumazine => Riboflavin. 2 6,7-Dimethyl-8-(D-ribityl)lumazine <=> Riboflavin + 5-Amino-6-(1-D-ribitylamino)uracil (R00066, EC 2.5.1.9). Catalysed by riboflavin synthase: K6119_14010.
8) Riboflavin => FMN. ATP + Riboflavin <=> ADP + FMN (R00549, EC 2.7.1.26). Catalysed by riboflavin kinase / FMN adenylyltransferase: K6119_08690.
9) FMN => FAD. ATP + FMN <=> Diphosphate + FAD (R00161, EC 2.7.7.2). Catalysed by riboflavin kinase / FMN adenylyltransferase: K6119_08690.
